Lipoprotein biosynthesis (signal peptide cleavage) in Winslowiella iniecta

Class: Protein modification. Proteins placed by automatic annotation (unreviewed entries).

Other members. Genes: lspA (NG42_15985, A0A0L7T005)
